Nitrogen metabolism in Wansuia hejianensis
Subsystem of 2763667.3 (emmamglass/ProbioticsAndWomensHealth), a genome-scale metabolic model of Wansuia hejianensis. It holds 7 reactions and 16 genes.
The model file names no subsystems; reactions are grouped by the subsystem or pathway that their identifiers have in BiGG, VMH, KEGG or MetaCyc, so a group may be only a fragment of its pathway.
Gene identifiers with a prefix, such as cle:Clole_1194, appear to be sequence matches in KEGG and can belong to other species.

1. Hydroxylamine Reductase (Nadh), EC 1.7.1.10, 1.7.99.1
   Hydroxylamine + NADH + 2 H+ -> H2O + NAD + NH3  (cytosol)
   Genes: cle:Clole_1194 or rix:RO1_03190 or mew:MSWAN_2151 or rgn:RGna_09195

2. ATP:carbamate phosphotransferase, EC 2.7.2.2
   Carbamate + ATP <-> ADP + Carbamoylphosphate  (cytosol)
   Genes: haxi:HAALTHF_04080n or bhan:CGC63_04225 or csci:HDCHBGLK_01948 or ptb:DER53_08370 or bpro:PMF13cell1_04944 or bhan:CGC63_04220

3. Nitrile aminohydrolase, EC 3.5.5.1, 3.5.5.2, 3.5.5.5
   R-CN + 2 H2O <-> NH3 + Carboxylic acid  (cytosol)
   Genes: lrs:PX52LOC_04805

4. ethylnitronate:oxygen 2-oxidoreductase (nitrite-forming), EC 1.13.12.16
   Ethylnitronate + O2 + H+ + FMNH2 <-> H2O + FMN + Acetaldehyde + Nitrite  (cytosol)
   Genes: abut:Ami103574_14870

5. ammonium-hydroxide:NADP+ oxidoreductase, EC 1.7.1.4
   Nitrite + 3 NADH + 4 H+ -> NH4OH + H2O + 3 NAD  (cytosol)
   Genes: csh:Closa_1350 or rgn:RGna_12240

6. Ammonia:ferredoxin oxidoreductase, EC 1.7.7.1
   2 H2O + NH3 + 6 Oxidizedferredoxin <-> 7 H+ + Nitrite + 6 Reducedferredoxin  (cytosol)

7. reduced ferredoxin:dinitrogen oxidoreductase (ATP-hydrolysing), EC 1.18.6.1
   N2 + 16 H2O + 16 ATP + 8 Reducedferredoxin <-> H2 + 16 ADP + 16 Phosphate + 2 NH3 + 6 H+ + 8 Oxidizedferredoxin  (cytosol)
   Genes: rto:RTO_03610 or elm:ELI_1717